# Benzoate degradation - Sellimonas intestinalis
KEGG pathway sint00362
Organism: Sellimonas intestinalis (Prokaryotes > Bacteria > Clostridia > Sellimonas)
Derived from the reference map by orthology, which does not show that the pathway is active here.
Class: Metabolism > Xenobiotics biodegradation and metabolism

[Reactions]
  2-Carboxy-2,5-dihydro-5-oxofuran-2-acetate <=> 2-Oxo-2,3-dihydrofuran-5-acetate. 2-Carboxy-2,5-dihydro-5-oxofuran-2-acetate <=> 2-Oxo-2,3-dihydrofuran-5-acetate + CO2 (R03470, EC 4.1.1.44). Catalysed by 4-carboxymuconolactone decarboxylase: K5I26_04420.
  Glutaconyl-1-CoA => Crotonoyl-CoA. Glutaconyl-1-CoA <=> Crotonoyl-CoA + CO2 (R03028, EC 1.3.8.6, 7.2.4.5). Catalysed by carboxybiotin decarboxylase: K5I26_13225; glutaconyl-CoA/methylmalonyl-CoA decarboxylase subunit gamma: K5I26_13230.
